Organism: Aquilegia oxysepala
Source: MapMan bin assignment (PLAZA 5.0)

Transport protein (1):
Aqoxy2G00707

Sulfhydryl oxidase (1):
Aqoxy6G02716

MapMan bin: Coenzyme metabolism > iron-sulfur cluster assembly machinery > mitochondrial ISC system > export machinery
Identifier: 7.11.2.3
Parent bin: Coenzyme metabolism > iron-sulfur cluster assembly machinery > mitochondrial ISC system
Child terms with annotated genes: Coenzyme metabolism > iron-sulfur cluster assembly machinery > mitochondrial ISC system > export machinery > transport protein (ATM) (1); Coenzyme metabolism > iron-sulfur cluster assembly machinery > mitochondrial ISC system > export machinery > sulfhydryl oxidase (ERV1) (1)
